Organism: Flavobacterium succinicans. Proteins placed by automatic annotation (unreviewed entries).

Other members. Genes: lspA (FLB_22940, A0A199XPC8), lspA (SAMN05444143_104203, A0A1I4VAI7)

Pathway: lipoprotein biosynthesis (signal peptide cleavage) (protein modification) in Flavobacterium succinicans.
